# Redox homeostasis > thiol-based redox regulation > thioredoxin activities > O-type thioredoxin

Organism: Malus domestica
Source: MapMan bin assignment (PLAZA 5.0)

Genes assigned to this bin (2):
- MD10G1228900
- MD17G1134000

Identifier: 10.4.3.3
Parent bin: Redox homeostasis > thiol-based redox regulation > thioredoxin activities
